(R)-pantothenate biosynthesis in Merismopedia glauca CCAP 1448/3

Class: Cofactor biosynthesis. Proteins placed by automatic annotation (unreviewed entries).

Sub-pathway: (R)-pantoate from 3-methyl-2-oxobutanoate
Step 1 of 2: 3-methyl-2-oxobutanoate hydroxymethyltransferase (EC 2.1.2.11). Genes: panB (C7B64_21985, A0A2T1BXJ8)
  (6R)-5,10-methylene-5,6,7,8-tetrahydrofolate + 3-methyl-2-oxobutanoate + H2O = 2-dehydropantoate + (6S)-5,6,7,8-tetrahydrofolate [RHEA:11824]
Step 2 of 2: 2-dehydropantoate 2-reductase (EC 1.1.1.169). Genes: C7B64_02475 (A0A2T1C986)
  (R)-pantoate + NADP(+) = 2-dehydropantoate + NADPH + H(+) [RHEA:16233]

Sub-pathway: beta-alanine from L-aspartate
Step 1 of 1: aspartate 1-decarboxylase (EC 4.1.1.11). Genes: panD (C7B64_15215, A0A2T1C191)
  L-aspartate + H(+) = beta-alanine + CO2 [RHEA:19497]

Sub-pathway: (R)-pantothenate from (R)-pantoate and beta-alanine
Step 1 of 1: pantoate--beta-alanine ligase (AMP-forming) (EC 6.3.2.1); (d)CMP kinase (EC 2.7.4.25). Genes: panC/cmk (C7B64_14255, A0A2T1C1S4)
  (R)-pantoate + beta-alanine + ATP = (R)-pantothenate + AMP + diphosphate + H(+) [RHEA:10912]
  dCMP + ATP = dCDP + ADP [RHEA:25094]
  CMP + ATP = CDP + ADP [RHEA:11600]
